Phosphatidylinositol signaling pathway in Marmota marmota marmota

Class: Signal transduction. Proteins placed by automatic annotation (unreviewed entries).

Member. Genes: INPP4B (A0A8C5YP60)
  1D-myo-inositol 3,4-bisphosphate + H2O = 1D-myo-inositol 3-phosphate + phosphate [RHEA:43388]
Member. Genes: INPP4A (A0A8C6A1P0)
  1D-myo-inositol 3,4-bisphosphate + H2O = 1D-myo-inositol 3-phosphate + phosphate [RHEA:43388]
  1D-myo-inositol 1,3,4-trisphosphate + H2O = 1D-myo-inositol 1,3-bisphosphate + phosphate [RHEA:43392]
